Citric acid cycle in Bacteroides thetaiotaomicron ERR2230081
Subsystem of AGORA2 Bacteroides thetaiotaomicron ERR2230081, a genome-scale metabolic model of Bacteroides thetaiotaomicron ERR2230081, version 2.01. It holds 16 reactions and 16 genes.

reaction | equation | compartment | EC | gene rule | PMID
ACONTa: aconitase (half-reaction A, Citrate hydro-lyase) | Citrate <=> cis-Aconitate + Water | cytosol | 4.2.1.3 | ERR2230081.contigs.RAST.CDS.3828 and unknown gene | -
ACONTb: aconitase (half-reaction B, Isocitrate hydro-lyase) | cis-Aconitate + Water <=> Isocitrate | cytosol | 4.2.1.3 | ERR2230081.contigs.RAST.CDS.3828 and unknown gene | -
ICDHx: isocitrate dehydrogenase NAD | Isocitrate + Nicotinamide adenine dinucleotide <=> 2-Oxoglutarate + Carbon dioxide + Nicotinamide adenine dinucleotide - reduced | cytosol | 1.1.1.41 | - | -
ICDHyr: isocitrate dehydrogenase (NADP) | Isocitrate + Nicotinamide adenine dinucleotide phosphate <=> 2-Oxoglutarate + Carbon dioxide + Nicotinamide adenine dinucleotide phosphate - reduced | cytosol | 1.1.1.42 | - | -
OOR2r: 2-oxoglutarate synthase (rev) | Carbon dioxide + Reduced ferredoxin + Succinyl-CoA <=> 2-Oxoglutarate + Coenzyme A + Oxidized ferredoxin + proton | cytosol | 1.2.7.3 | (ERR2230081.contigs.RAST.CDS.4745 or ERR2230081.contigs.RAST.CDS.5216) or ERR2230081.contigs.RAST.CDS.5219 or (ERR2230081.contigs.RAST.CDS.5218 or ERR2230081.contigs.RAST.CDS.4744) or ERR2230081.contigs.RAST.CDS.5215 | -
OAASr: Oxaloacetate synthase, reversible | Citrate + Coenzyme A + proton <=> Acetyl-CoA + Water + Oxaloacetate | cytosol | 2.3.3.1, 2.3.3.3, 4.1.3.7 | ERR2230081.contigs.RAST.CDS.3830 | -
MDH: Malate Dehydrogenase | L-malate + Nicotinamide adenine dinucleotide <=> proton + Nicotinamide adenine dinucleotide - reduced + Oxaloacetate | cytosol | 1.1.1.299, 1.1.1.37 | ERR2230081.contigs.RAST.CDS.3513 or ERR2230081.contigs.RAST.CDS.1576 | -
PPCKr: phosphoenolpyruvate carboxykinase | ATP + Oxaloacetate <=> ADP + Carbon dioxide + Phosphoenolpyruvate | cytosol | 4.1.1.49 | ERR2230081.contigs.RAST.CDS.4796 | -
SUCD4: succinate dehyrdogenase | Flavin adenine dinucleotide reduced + Ubiquinone-8 <=> Flavin adenine dinucleotide oxidized + Ubiquinol-8 | cytosol | 1.3.99.1 | ERR2230081.contigs.RAST.CDS.982 and ERR2230081.contigs.RAST.CDS.981 | -
FRD2: fumarate reductase | Fumarate + Menaquinol 8 => Menaquinone 8 + Succinate | cytosol | 1.3.99.1 | ERR2230081.contigs.RAST.CDS.981 or (ERR2230081.contigs.RAST.CDS.981 and ERR2230081.contigs.RAST.CDS.982) | -
SUCD1: succinate dehydrogenase | Flavin adenine dinucleotide oxidized + Succinate <=> Flavin adenine dinucleotide reduced + Fumarate | cytosol | 1.3.5.2 | ERR2230081.contigs.RAST.CDS.982 and unknown gene and ERR2230081.contigs.RAST.CDS.981 | -
FRD3: fumarate reductase | 2-Demethylmenaquinol 8 + Fumarate => 2-Demethylmenaquinone 8 + Succinate | cytosol | 1.3.99.1 | ERR2230081.contigs.RAST.CDS.981 or (ERR2230081.contigs.RAST.CDS.982 and ERR2230081.contigs.RAST.CDS.981) | -
SUCDi: succinate dehydrogenase (irreversible) | Ubiquinone-8 + Succinate => Fumarate + Ubiquinol-8 | cytosol | 1.3.5.2 | ERR2230081.contigs.RAST.CDS.981 or (ERR2230081.contigs.RAST.CDS.982 and ERR2230081.contigs.RAST.CDS.981) | -
FRD7: fumarate reductase | Fumarate + Ubiquinol-8 => Ubiquinone-8 + Succinate | cytosol | 1.3.99.1 | - | -
SUCOAS: succinyl-CoA synthetase (ADP-forming) | ATP + Coenzyme A + Succinate <=> ADP + hydrogenphosphate + Succinyl-CoA | cytosol | 6.2.1.5 | ERR2230081.contigs.RAST.CDS.512 and ERR2230081.contigs.RAST.CDS.511 | -
FUM: Fumarase | Fumarate + Water <=> L-malate | cytosol | 4.2.1.2 | ERR2230081.contigs.RAST.CDS.137 | -